S-methyl-5-thio-alpha-D-ribose 1-phosphate degradation I in Heterosigma akashiwo
Subsystem of 16bestgem Heterosigma akashiwo, a genome-scale metabolic model of Heterosigma akashiwo. It holds 4 reactions and 15 genes.

reaction | equation | compartment | EC | gene rule | PMID
5.3.1.23-RXN: 5-Methylthio-5-deoxy-D-ribose-1-phosphate ketol-isomerase | S-methyl-5-thio-α-D-ribose 1-phosphate <=> S-methyl-5-thio-D-ribulose 1-phosphate | cytosol | - | (H_akashiwo_Contig2149_1_1) or (H_akashiwo_Contig2_163_1 and H_akashiwo_Contig2_162_1) or (H_akashiwo_Contig2_163_1) or (H_akashiwo_Contig2_162_1) | -
R145-RXN: S-Methyl-5-thio-D-ribulose-1-phosphate hydro-lyase | S-methyl-5-thio-D-ribulose 1-phosphate => 5-(methylsulfanyl)-2,3-dioxopentyl 1-phosphate + H2O | cytosol | - | H_akashiwo_Contig79_45_3 and H_akashiwo_Contig2035_6_1 and H_akashiwo_Contig18_4_1 | -
R147-RXN: 1,2-dihydroxy-5-(methylthio)pent-1-en-3-one:oxygen oxidoreductase | 1,2-dihydroxy-5-(methylsulfanyl)pent-1-en-3-one + dioxygen => H+ + 4-(methylsulfanyl)-2-oxobutanoate + formate | cytosol | - | (H_akashiwo_Contig79_45_3) or (H_akashiwo_Contig172_1_1 and H_akashiwo_Contig172_2_1 and H_akashiwo_Contig167_18_1) or (H_akashiwo_Contig79_45_3 and H_akashiwo_Contig2035_6_1 and H_akashiwo_Contig18_4_1) or (H_akashiwo_Contig1297_8_1 and H_akashiwo_Contig1372_4_2) or (H_akashiwo_Contig79_44_1) | -
RXN-13072: 2-Oxoglutaramate amidohydrolase | 2-oxoglutaramate + H2O => 2-oxoglutarate + ammonium | cytosol | - | (H_akashiwo_Contig171_17_1) or (H_akashiwo_Contig22_29_1) or (H_akashiwo_Contig2_169_1) | -